Phenylalanine, tyrosine and tryptophan biosynthesis in Haemonchus contortus
Subsystem of Haecon_GEMv0.2 (haecon-GEM), a genome-scale metabolic model of Haemonchus contortus. It holds 99 reactions and 31 genes.

- H2O + L-formylkynurenine => alanine + formylanthranilate + H+ in the cytosol. Formylkynurenine hydrolase (EC 3.7.1.3), encoded by V3C99_017360. PMID 11354681, 162555, 17334708, 1772066.
- 3-hydroxy-L-kynurenine + H2O + NADP+ <=> H+ + kynurenine + NADPH + O2 in the cytosol. L-Kynurenine,NADPH:oxygen oxidoreductase (3-hydroxylating) (EC 1.14.13.9), encoded by V3C99_015027.
- H2O + kynurenine => alanine + anthranilate + H+ in the cytosol. L-Kynurenine hydrolase (EC 3.7.1.3), encoded by V3C99_017360. PMID 12850267, 2243296, 2732805, 377059, 501446, 6027578, 6466295.
- 2 H+ + kynurenine + UDP-glucuronate => 3-hydroxykynurenine-O-beta-D-glucoside + UDP in the cytosol. MAR06720, no gene assigned.
- 3-hydroxykynurenine-O-beta-D-glucoside + NADH => 4-(2-amino-3-hydroxyphenyl)-4-oxobutanoic acid-O-glucoside + NAD+ + NH3 in the cytosol. MAR06721 (EC 3.5.4.-), no gene assigned. PMID 10409626.
- 3-hydroxykynurenine-O-beta-D-glucoside + GSH <=> glutathionyl-3-hydroxykynurenine glucoside + H2O in the cytosol. MAR06723 (EC 2.5.1.18), encoded by V3C99_001285 or V3C99_011370 or V3C99_018865. PMID 10409626.
- 3-hydroxy-L-kynurenine + H2O => 3-hydroxyanthranilate + alanine in the cytosol. 3-Hydroxy-L-kynurenine hydrolase (EC 3.7.1.3), encoded by V3C99_017360.
- 2 3-hydroxyanthranilate + 4 O2 => cinnavalininate + 4 H+ + 2 H2O2 + 2 O2- in the cytosol. MAR04227 (EC 1.11.1.6), encoded by V3C99_013368.
- 2-amino-3-carboxymuconate semialdehyde + H+ => 2-aminomuconate semialdehyde + CO2 in the cytosol. 2-Amino-3-carboxymuconate semialdehyde carboxy-lyase (EC 4.1.1.45), encoded by V3C99_002105. PMID 12140278.
- 2-aminomuconate semialdehyde <=> H+ + H2O + picolinic acid in the cytosol. MAR04232, no gene assigned. PMID 9291104.
- 2-aminomuconate semialdehyde + H2O + NAD+ => 2-aminomuconate + 2 H+ + NADH in the cytosol. 2-Aminomuconate semialdehyde:NAD+ 6-oxidoreductase (EC 1.2.1.32), no gene assigned.
- 2-aminomuconate + H2O + NADPH => 2-oxoadipate + NADP+ + NH3 in the cytosol. MAR04235 (EC 1.5.1.-), no gene assigned.
- FAD + glutaryl-CoA + H+ => CO2 + crotonyl-CoA + FADH2 in the mitochondria. glutaryl-CoA:electron-transfer flavoprotein 2,3-oxidoreductase (decarboxylating) (EC 1.3.8.6), encoded by V3C99_011361. PMID 3081514.
- 4-(2-amino-3-hydroxyphenyl)-2,4-dioxobutanoate => H2O + xanthurenate in the cytosol. MAR04245, no gene assigned. PMID 18124509, 6027578.
- H+ + oxo-xanthurenate <=> xanthurenate in the cytosol. MAR04248, no gene assigned. PMID 8986443, 8908429.
- 1-(1,2,3,4,5-pentahydroxypent-1-yl)-1,2,3,4-tetrahydro-beta-carboline-3-carboxylate + H2O <=> mannose + tryptophan in the cytosol. MAR06708, no gene assigned. PMID 10493906.
- H+ + tryptophan => CO2 + tryptamine in the cytosol. L-tryptophan decarboxy-lyase (EC 4.1.1.28), encoded by V3C99_010875.
- SAM + tryptamine => H+ + N-methyltryptamine + SAH in the cytosol. S-Adenosyl-L-methionine:amine N-methyltransferase (EC 2.1.1.49), encoded by V3C99_000078.
- 1,2,3,4-tetrahydro-beta-carboline + H2O <=> formaldehyde + tryptamine in the cytosol. MAR06712, no gene assigned. PMID 8891913.
- 4,6,7-trihydroxy-1,2,3,4-tetrahydroisoquinoline + H2O <=> formaldehyde + noradrenaline in the cytosol. MAR06742, no gene assigned. PMID 8891913.
- H+ + H2O + N-methyl-4,6,7-trihydroxy-1,2,3,4-tetrahydroisoquinoline <=> adrenaline + formaldehyde in the cytosol. MAR06744, no gene assigned. PMID 8891913.
- adrenaline + H2O + O2 => 3,4-dihydroxymandelaldehyde + H2O2 + methylamine in the cytosol. 4-[(1R)-1-Hydroxy-2-(methylamino)ethyl]-1,2-benzenediol:oxygen oxidoreductase(deaminating)(flavin-containing) (EC 1.4.3.4), encoded by V3C99_013828.
- 3,4-dihydroxymandelaldehyde + H2O + NAD+ => 3,4-dihydroxymandelate + 2 H+ + NADH in the cytosol. 3,4-Dihydroxymandelaldehyde:NAD+ oxidoreductase (EC 1.2.1.5), encoded by V3C99_013685 or V3C99_016653. PMID 10424772, 11958479, 3466164.
- 3,4-dihydroxymandelaldehyde + H2O + NADP+ => 3,4-dihydroxymandelate + 2 H+ + NADPH in the cytosol. 3,4-Dihydroxymandelaldehyde:NADP+ oxidoreductase (EC 1.2.1.5), encoded by V3C99_013685 or V3C99_016653. PMID 11790142, 12604221.
- 3,4-dihydroxymandelaldehyde + H+ + NADH <=> 3,4-dihydroxyphenylethyleneglycol + NAD+ in the cytosol. 3,4-dihydroxyphenylethyleneglycol:NAD+ oxidoreductase (EC 1.1.1.1), encoded by V3C99_015227 or V3C99_016776.
- adrenaline + O2 => adrenochrome + H+ + 2 H2O in the cytosol. MAR06818, no gene assigned.
- adrenochrome-O-semiquinone + H+ + NADP+ <=> adrenochrome + NADPH in the cytosol. MAR06819 (EC 1.6.5.5), encoded by V3C99_003939. PMID 9164836.
- 5-S-glutathionyl-adrenochrome hydroquinone <=> adrenochrome + GSH in the cytosol. MAR06820 (EC 2.5.1.18), encoded by V3C99_001285 or V3C99_011370 or V3C99_018865. PMID 9164836, 9038184.
- 5-S-glutathionyl-dopamine <=> dopamine-O-quinone + GSH in the cytosol. MAR06811 (EC 2.5.1.18), encoded by V3C99_001285 or V3C99_011370 or V3C99_018865. PMID 9164836, 10903891.
- dopamine-O-quinone + H2O2 => dopaminochrome + H+ + 2 H2O in the cytosol. MAR06813 (EC 1.11.1.7, 1.11.1.8, 1.11.2.2), encoded by V3C99_007942 or V3C99_015853.
- aminochrome-O-semiquinone + NADP+ <=> dopaminochrome + NADPH in the cytosol. MAR06814 (EC 1.6.5.5), encoded by V3C99_003939.
- 5-S-glutathionyl-aminochrome reduced <=> dopaminochrome + GSH in the cytosol. MAR06815 (EC 2.5.1.18), encoded by V3C99_001285 or V3C99_011370 or V3C99_018865. PMID 9503014, 8307579, 9480897, 2034681, 2345169, 8276420, 8473333, 1885604, 7587384, 8617495, 7789971, 9396740, 9417084, 8703034, 9278457, 10783391, 12618591, 12042665, 12720545, 14742434.
- dopaminochrome + H+ + NADPH <=> leukoaminochrome + NADP+ in the cytosol. MAR06817 (EC 1.6.5.5), encoded by V3C99_003939. PMID 9164836.
- 5-S-glutathionyl-noradrenochrome hydroquinone <=> GSH + noradrenochrome in the cytosol. MAR06824 (EC 2.5.1.18), encoded by V3C99_001285 or V3C99_011370 or V3C99_018865. PMID 9038184, 9164836.
- 5-S-glutathionyl-L-dopa <=> GSH + L-dopaquinone in the cytosol. MAR06883 (EC 2.5.1.18), encoded by V3C99_001285 or V3C99_011370 or V3C99_018865. PMID 10903891.
- 5-S-glutathionyl-dopachrome hydroquinone <=> GSH + L-dopachrome in the cytosol. MAR06886 (EC 2.5.1.18), encoded by V3C99_001285 or V3C99_011370 or V3C99_018865. PMID 10903891.
- 2-carboxy-2,3-dihydro-5,6-dihydroxyindole + L-dopaquinone <=> L-dopa + L-dopachrome in the cytosol. MAR06876, no gene assigned. PMID 11744399.
- H+ + L-dopa => CO2 + dopamine in the cytosol. 3,4-Dihydroxy-L-phenylalanine carboxy-lyase (EC 4.1.1.28), encoded by V3C99_010875.
- H2O + salsolinol <=> acetaldehyde + dopamine in the cytosol. MAR06734, no gene assigned. PMID 8891913, 10556560.
- 3-methoxytyramine + acetaldehyde <=> H2O + N-methylsalsolinol in the cytosol. MAR06765, no gene assigned. PMID 8891913, 10556560.
- H2O + salsolinol-1-carboxylate <=> dopamine + pyruvate in the cytosol. MAR06738, no gene assigned. PMID 10556560, 8891914.
- dopamine + H2O + O2 => 3,4-dihydroxyphenylacetaldehyde + H+ + H2O2 + NH3 in the cytosol. 4-(2-aminoethyl)-1,2-benzenediol:oxygen oxidoreductase(deaminating)(flavin-containing) (EC 1.4.3.4, 1.4.3.6, 1.4.3.21, 1.4.3.22), encoded by V3C99_013828.
- 3,4-dihydroxyphenylacetaldehyde + dopamine <=> H2O + norlaudanosoline in the cytosol. 3,4-Dihydroxyphenylacetaldehyde hydro-lyase (adding dopamine) (EC 4.2.1.78), no gene assigned. PMID 8891913, 10556560.
- 3,4-dihydroxyphenylacetaldehyde + H2O + NAD+ => 3,4-dihydroxyphenylacetate + 2 H+ + NADH in the cytosol. 3,4-dihydroxyphenylacetaldehyde:NAD+ oxidoreductase (EC 1.2.1.5), encoded by V3C99_013685 or V3C99_016653.
- 3,4-dihydroxyphenylacetaldehyde + H2O + NADP+ => 3,4-dihydroxyphenylacetate + 2 H+ + NADPH in the cytosol. 3,4-Dihydroxyphenylacetaldehyde:NADP+ oxidoreductase (EC 1.2.1.5), encoded by V3C99_013685 or V3C99_016653.
- 6,7-dihydroxy-1,2,3,4-tetrahydroisoquinoline + H2O <=> dopamine + formaldehyde in the cytosol. MAR06807, no gene assigned. PMID 8891913.
- dopamine + H2O2 => dopamine-O-quinone + 2 H2O in the cytosol. MAR06808 (EC 1.11.1.7), encoded by V3C99_007942 or V3C99_015853. PMID 9164836.
- 5-(S-L-cysteinyl)-dopaquinone + L-dopa <=> 5-S-cysteinyldopa + L-dopaquinone in the cytosol. MAR06878, no gene assigned. PMID 10903891.
- 5-S-cysteinyldopa <=> cysteine + L-dopaquinone in the cytosol. MAR06877, no gene assigned. PMID 8931873, 8819121.
- 2-carboxy-2,3-dihydro-5,6-dihydroxyindole + H+ <=> L-dopaquinone in the cytosol. MAR06875, no gene assigned. PMID 11744399.
- 1,4-benzothiazine-O-quinonimine + 5-S-cysteinyldopa <=> 3,4-dihydro-1,4-benzothiazine-3-carboxylate + 5-(S-L-cysteinyl)-dopaquinone in the cytosol. MAR06880, no gene assigned. PMID 10490271, 10806337.
- 3,4-dihydro-1,4-benzothiazine-3-carboxylate => benzothiazine + CO2 + H+ in the cytosol. MAR06881, no gene assigned. PMID 10806337, 10490271.
- 3,5-dihydroxy-3,4-dihydro-1,4-benzothiazine <=> benzothiazine + H2O in the cytosol. MAR06882, no gene assigned. PMID 10806337, 10490271.
- 1,4-benzothiazine-O-quinonimine + H+ + H2O <=> 5-(S-L-cysteinyl)-dopaquinone in the cytosol. MAR06879, no gene assigned. PMID 10490271, 10806337.
- L-dopachrome + NADPH <=> dopachrome-O-semiquinone + H+ + NADP+ in the cytosol. MAR06885 (EC 1.6.5.5), encoded by V3C99_003939. PMID 12582999, 10903891.
- H+ + NADP+ + noradrenochrome-O-semiquinone <=> NADPH + noradrenochrome in the cytosol. MAR06823 (EC 1.6.5.5), encoded by V3C99_003939. PMID 9164836.
- noradrenaline + SAM => adrenaline + H+ + SAH in the cytosol. S-Adenosyl-L-methionine:phenylethanolamine N-methyltransferase (EC 2.1.1.28), encoded by V3C99_000078.
- H2O + noradrenaline + O2 => 3,4-dihydroxymandelaldehyde + H+ + H2O2 + NH3 in the cytosol. 4-[(1R)-2-Amino-1-hydroxyethyl]-1,2-benzenediol:oxygen oxidoreductase(deaminating)(flavin-containing) (EC 1.4.3.4), encoded by V3C99_013828.
- noradrenaline => 5 H+ + noradrenochrome in the cytosol. MAR06822, no gene assigned.
- H2O + O2 + tryptamine => H+ + H2O2 + indole-3-acetaldehyde + NH3 in the cytosol. Tryptamine:oxygen oxidoreductase(deaminating) (EC 1.4.3.4, 1.4.3.22), encoded by V3C99_013828.
- H2O + indole-3-acetaldehyde + NAD+ => 2 H+ + indoleacetate + NADH in the cytosol. Indole-3-acetaldehyde:NAD+ oxidoreductase (EC 1.2.1.3), encoded by V3C99_001141 or V3C99_001712 or V3C99_013685 or V3C99_016653.
- beta-carboline + 2 H2O <=> tryptophan in the cytosol. MAR06709, no gene assigned.
- 5-hydroxykynurenine + H+ => 5-hydroxykynurenamine + CO2 in the cytosol. 5-Hydroxykynurenamine decarboxy-lyase (EC 4.1.1.28), encoded by V3C99_010875.
- 5-hydroxykynurenamine + O2 => 4,6-dihydroxyquinoline + H+ + H2O2 + NH3 in the cytosol. 5-Hydroxykynurenamine:oxygen oxidoreductase(deaminating)(flavin-containing) (EC 1.4.3.4), encoded by V3C99_013828.
- AKG + phenylalanine <=> glutamate + phenylpyruvate in the cytosol. L-Phenylalanine:2-oxoglutarate aminotransferase (EC 2.6.1.1, 2.6.1.5, 2.6.1.57), encoded by V3C99_004410 or V3C99_009466 or V3C99_016521.
- O2 + phenylpyruvate => 2-hydroxyphenylacetate + CO2 in the cytosol. Phenylpyruvate:oxygen oxidoreductase (hydroxylating,decarboxylating) (EC 1.13.11.27), encoded by V3C99_005260.
- salsolinol-1-carboxylate => 1,2-dehydrosalsolinol + CO2 + 2 H+ in the cytosol. MAR06740 (EC 4.1.1.28), encoded by V3C99_010875. PMID 10556560, 8891913.
- H2O + L-metanephrine + O2 => 3-methoxy-4-hydroxyphenylglycolaldehyde + H2O2 + methylamine in the cytosol. L-Metanephrine:oxygen oxidoreductase (deaminating) (flavin-containing) (EC 1.4.3.4), encoded by V3C99_013828.
- 3-methoxy-4-hydroxyphenylglycolaldehyde + H2O + NAD+ => 2 H+ + NADH + vanillylmandelate in the cytosol. 3-Methoxy-4-hydroxyphenylglycolaldehyde:NAD+ oxidoreductase (EC 1.2.1.5), encoded by V3C99_013685 or V3C99_016653. PMID 17379813, 18621017.
- 3-methoxy-4-hydroxyphenylglycolaldehyde + H2O + NADP+ => 2 H+ + NADPH + vanillylmandelate in the cytosol. 3-Methoxy-4-hydroxyphenylglycolaldehyde:NADP+ oxidoreductase (EC 1.2.1.5), encoded by V3C99_013685 or V3C99_016653. PMID 17379813, 18621017.
- H2O + normetanephrine + O2 => 3-methoxy-4-hydroxyphenylglycolaldehyde + H+ + H2O2 + NH3 in the cytosol. L-Normetanephrine:oxygen oxidoreductase (deaminating) (copper-containing) (EC 1.4.3.4), encoded by V3C99_013828.
- 3-methoxytyramine + H2O + O2 => 3-methoxy-4-hydroxyphenylacetaldehyde + H+ + H2O2 + NH3 in the cytosol. 3-Methoxytyramine:oxygen oxidoreductase (deaminating) (copper-containing) (EC 1.4.3.4), encoded by V3C99_013828.
- 3-methoxy-4-hydroxyphenylacetaldehyde + H2O + NAD+ => 2 H+ + homovanillate + NADH in the cytosol. 3-Methoxy-4-hydroxyphenylacetaldehyde:NAD+ oxidoreductase (EC 1.2.1.5), encoded by V3C99_013685 or V3C99_016653. PMID 17379813, 18621017.
- 3-methoxy-4-hydroxyphenylacetaldehyde + H2O + NADP+ => 2 H+ + homovanillate + NADPH in the cytosol. 3-Methoxy-4-hydroxyphenylacetaldehyde:NADP+ oxidoreductase (EC 1.2.1.5), encoded by V3C99_013685 or V3C99_016653. PMID 1898068.
- 4-hydroxy-3-nitrophenylacetate + 2 H+ <=> 4-hydroxyphenylacetate + nitrite in the cytosol. MAR06792, no gene assigned. PMID 9586954.
- 2 H+ + N,N-dimethylindoliumolate <=> N,N-dimethyldopaminequinone in the cytosol. MAR06806, no gene assigned. PMID 10620346.
- 3,3-diiodo-L-thyronine + PAPS => 3,3-diiodo-L-thyronine-4-O-sulfate + H+ + PAP in the cytosol. MAR06829 (EC 2.8.2.-), encoded by V3C99_007526 or V3C99_012297. PMID 10199779, 9463486, 8767510, 11397879, 12039030.
- O2 + phenylalanine => 2-phenylacetamide + CO2 + H2O in the cytosol. L-phenylalanine:oxygen 2-oxidoreductase (decarboxylating) (EC 1.11.1.7), encoded by V3C99_007942 or V3C99_015853.
- 2-phenylacetamide + H2O => H+ + NH3 + phenylacetate in the cytosol. 2-phenylacetamide amidohydrolase (EC 3.5.1.4), encoded by V3C99_003315.
- ATP + CoA + phenylacetate => AMP + phenylacetyl-CoA + PPi in the cytosol. Phenylacetate:CoA ligase, no gene assigned.
- glutamine + phenylacetyl-CoA => CoA + phenylacetylglutamine in the cytosol. Phenylacetyl-CoA:L-glutamine alpha-N-phenylacetyltransferase, no gene assigned.
- O2 + phenylalanine + tetrahydrobiopterin => 4alpha-hydroxytetrahydrobiopterin + tyrosine in the cytosol. L-phenylalanine,tetrahydrobiopterin:oxygen oxidoreductase(4-hydroxylating) (EC 1.14.16.1), encoded by V3C99_010648.
- O2 + tetrahydrobiopterin + tyrosine => dihydrobiopterin + H2O + L-dopa in the cytosol. L-Tyrosine,tetrahydrobiopterin:oxygen oxidoreductase (3-hydroxylating) (EC 1.14.16.2), encoded by V3C99_010648 or V3C99_012853.
- AKG + tyrosine => 4-hydroxyphenylpyruvate + glutamate in the cytosol. L-tyrosine:2-oxoglutarate aminotransferase (EC 2.6.1.1, 2.6.1.5, 2.6.1.57), encoded by V3C99_004410 or V3C99_009466 or V3C99_016521. PMID 15865, 3207426, 4396841, 7719646, 7999802.
- 4-hydroxyphenylpyruvate + O2 => CO2 + homogentisate in the cytosol. 4-Hydroxyphenylpyruvate:oxygen oxidoreductase (hydroxylating,decarboxylating) (EC 1.13.11.27), encoded by V3C99_005260. PMID 2014797, 3037254, 4627454.
- homogentisate + O2 => 4-maleylacetoacetate + H+ in the cytosol. Homogentisate:oxygen 1,2-oxidoreductase (decyclizing) (EC 1.13.11.5), encoded by V3C99_004133. PMID 7705358, 9244427.
- 4-maleylacetoacetate => fumarylacetoacetate in the cytosol. 4-Maleylacetoacetate cis-trans-isomerase (EC 5.2.1.2), encoded by V3C99_018865.
- fumarylacetoacetate + H2O => acetoacetate + fumarate + H+ in the cytosol. 4-fumarylacetoacetate fumarylhydrolase (EC 3.7.1.2), encoded by V3C99_012784. PMID 8364576.
- 4-hydroxyphenylpyruvate + H+ + NADH => 4-hydroxyphenyllactate + NAD+ in the cytosol. MAR06782 (EC 1.1.1.222, 1.1.1.237), no gene assigned.
- 4-hydroxyphenyllactate => 4-coumarate + H2O in the cytosol. 3-(4-hydroxyphenyl)lactate hydro-lyase (4-coumarate-forming), no gene assigned.
- 4-coumarate + ATP + CoA => 4-coumaroyl-CoA + AMP + PPi in the cytosol. 4-Coumarate:CoA ligase (AMP-forming) (EC 6.2.1.12), no gene assigned.
- 4-coumaroyl-CoA + CoA + H2O + NAD+ => 4-hydroxybenzoyl-CoA + acetyl-CoA + H+ + NADH in the cytosol. MAR06785, no gene assigned.
- 4-hydroxybenzoyl-CoA + H2O => 4-hydroxybenzoate + CoA + H+ in the cytosol. 4-Hydroxybenzoyl-CoA hydrolase (EC 3.1.2.23), no gene assigned.
- H+ + tyrosine => CO2 + tyramine in the cytosol. L-tyrosine carboxy-lyase (tyramine-forming) (EC 4.1.1.28), encoded by V3C99_010875.
- SAM + tyramine => H+ + N-methyltyramine + SAH in the cytosol. S-Adenosyl-L-methionine:tyramine N-methyltransferase (EC 2.1.1.49, 2.1.1.6), encoded by V3C99_000078. PMID 9813302, 10552930.
- N-methyltyramine + SAM => H+ + hordenine + SAH in the cytosol. MAR06802 (EC 2.1.1.-), no gene assigned.
- H2O + O2 + tyramine => 4-hydroxyphenylacetaldehyde + H+ + H2O2 + NH3 in the cytosol. tyramine:oxygen oxidoreductase(deaminating)(flavin-containing) (EC 1.4.3.4, 1.4.3.21), encoded by V3C99_013828.
- 4-hydroxyphenylacetaldehyde + H2O + NAD+ => 4-hydroxyphenylacetate + 2 H+ + NADH in the cytosol. 4-hydroxyphenylacetaldehyde:NAD+ oxidoreductase (EC 1.2.1.5), encoded by V3C99_013685 or V3C99_016653.
- 4-hydroxyphenylacetaldehyde + H2O + NADP+ => 4-hydroxyphenylacetate + 2 H+ + NADPH in the cytosol. 4-Hydroxyphenylacetaldehyde:NADP+ oxidoreductase (EC 1.2.1.5), encoded by V3C99_013685 or V3C99_016653.